Adenosylcobalamin biosynthesis in Candidatus Velamenicoccus archaeovorus

Class: Cofactor biosynthesis. Proteins placed by automatic annotation (unreviewed entries).

Sub-pathway: adenosylcobalamin from cob(II)yrinate a,c-diamide
Step 2 of 7: corrinoid adenosyltransferase (EC 2.5.1.17). Genes: BU251_06800 (A0A410P5S4)
  2 cob(II)yrinate a,c diamide + reduced [electron-transfer flavoprotein] + 2 ATP = 2 adenosylcob(III)yrinate a,c-diamide + 2 triphosphate + oxidized [electron-transfer flavoprotein] + 3 H(+) [RHEA:11528]
  2 cob(II)alamin + reduced [electron-transfer flavoprotein] + 2 ATP = 2 adenosylcob(III)alamin + 2 triphosphate + oxidized [electron-transfer flavoprotein] + 3 H(+) [RHEA:28671]
